MapMan bin: RNA biosynthesis > RNA polymerase II-dependent transcription > transcription co-activation > MEDIATOR complex > tail module > component MED15
Species: Elaeis guineensis
Database: MapMan bin assignment (PLAZA 5.0)
Identifier: 15.3.4.4.3.5
Parent bin: RNA biosynthesis > RNA polymerase II-dependent transcription > transcription co-activation > MEDIATOR complex > tail module

Genes assigned to this bin (7):
p5.00_sc00017_p0259, p5.00_sc09304_p0001, p5.00_sc08401_p0001, p5.00_sc00140_p0026, p5.00_sc10210_p0001, p5.00_sc01315_p0001, p5.00_sc00076_p0127
